1-deoxy-D-xylulose 5-phosphate biosynthesis in Trinickia terrae

Class: Metabolic intermediate biosynthesis. Proteins placed by automatic annotation (unreviewed entries).

Sub-pathway: 1-deoxy-D-xylulose 5-phosphate from D-glyceraldehyde 3-phosphate and pyruvate
Step 1 of 1: 1-deoxy-D-xylulose-5-phosphate synthase (EC 2.2.1.7). Genes: dxs (FAZ69_00365, A0A4U1IF58)
  D-glyceraldehyde 3-phosphate + pyruvate + H(+) = 1-deoxy-D-xylulose 5-phosphate + CO2 [RHEA:12605]
